Organism: Schaalia canis. Proteins placed by automatic annotation (unreviewed entries).

Member: UDP-glucose 4-epimerase (EC 5.1.3.2). Genes: galE (EII11_04205, A0A3P1SEP7)
  UDP-alpha-D-glucose = UDP-alpha-D-galactose [RHEA:22168]

Pathway: galactose metabolism (carbohydrate metabolism) in Schaalia canis.
